Organism: Cardamine hirsuta
Source: MapMan bin assignment (PLAZA 5.0)

Genes assigned to this bin (1):
- CARHR277740

MapMan bin: Protein modification > glycosylation > N-linked glycosylation > complex N-glycan maturation > class-II glucosidase II heterodimer > subunit alpha
Identifier: 18.1.1.6.2.1
Parent bin: Protein modification > glycosylation > N-linked glycosylation > complex N-glycan maturation > class-II glucosidase II heterodimer
